Pathway: Base excision repair - Alicyclobacillus mengziensis
KEGG pathway afx03410
Organism: Alicyclobacillus mengziensis (Prokaryotes > Bacteria > Bacilli > Alicyclobacillus)
The steps and any description are KEGG's general ones. This genome's genes are matched to them by orthology.
Class: Genetic Information Processing > Replication and repair

[Genes]
- nth (JZ786_04195): endonuclease III [K10773; EC 3.2.2.-, 4.2.99.18]
- mutY (JZ786_04120): A/G-specific adenine glycosylase [K03575; EC 3.2.2.31]
- mutM (JZ786_20345): DNA-formamidopyrimidine glycosylase [K10563; EC 3.2.2.23, 4.2.99.18]
- JZ786_08575: DNA-3-methyladenine glycosylase I [K01246; EC 3.2.2.20]
- JZ786_03510: mismatch-specific DNA-glycosylase [K03649; EC 3.2.2.28]
- xth (JZ786_07860): exodeoxyribonuclease III [K01142; EC 3.1.11.2]
- JZ786_09505: deoxyribonuclease IV [K01151; EC 3.1.21.2]
- polA (JZ786_20350): DNA polymerase I [K02335; EC 2.7.7.7]
- recJ (JZ786_17205): single-stranded-DNA-specific exonuclease RecJ [K07462; EC 3.1.-.-]
- ligA (JZ786_04930): NAD-dependent DNA ligase LigA [K01972; EC 6.5.1.2]
